Pyruvate oxidation in Nitratifractor salsuginis DSM 16511

Genome GCF_000186245.1 (Campylobacterota); 7 of 10 orthologous groups present.

- AcoB, Pyruvate/2-oxoglutarate/acetoin dehydrogenase complex, dehydrogenase (E1) component, beta subunit (COG0022; EC 1.2.4.1): NITSA_RS05075 (WP_013553950.1, 328 aa)
- AceF, Pyruvate/2-oxoglutarate dehydrogenase complex, dihydrolipoamide acyltransferase (E2) component (COG0508; EC 2.3.1.12): NITSA_RS05080 (WP_013553951.1, 494 aa)
- PorA, Pyruvate:ferredoxin oxidoreductase or related 2-oxoacid:ferredoxin oxidoreductase, alpha subunit (COG0674; EC 1.2.7.1): NITSA_RS01900 (WP_013553337.1, 382 aa), NITSA_RS08855 (WP_013554679.1, 413 aa)
- PorB, Pyruvate:ferredoxin oxidoreductase or related 2-oxoacid:ferredoxin oxidoreductase, beta subunit (COG1013; EC 1.2.7.1): NITSA_RS01905 (WP_013553338.1, 277 aa), NITSA_RS08850 (WP_013554678.1, 317 aa)
- PorG, Pyruvate:ferredoxin oxidoreductase or related 2-oxoacid:ferredoxin oxidoreductase, gamma subunit (COG1014; EC 1.2.7.1): NITSA_RS01910 (WP_013553339.1, 189 aa), NITSA_RS08865 (WP_013554681.1, 187 aa)
- AcoA, TPP-dependent pyruvate or acetoin dehydrogenase subunit alpha (COG1071; EC 1.2.4.1): NITSA_RS05070 (WP_013553949.1, 321 aa)
- PorD, Pyruvate:ferredoxin oxidoreductase or related 2-oxoacid:ferredoxin oxidoreductase, delta subunit (COG1144; EC 1.2.7.1): NITSA_RS08860 (WP_013554680.1, 149 aa)
Not found in this genome: PflD (COG1882), AceE (COG2609), PDC1 (COG3961)
